Organism: Arabidopsis thaliana
Source: MapMan bin assignment (MapMan store resource 532)

Genes assigned to this bin (1):
- AT3G09040 (Pentatricopeptide repeat (PPR) superfamily protein)

MapMan bin: RNA processing > organelle machinery > RNA modification > C-to-U RNA editing > PPR-type RNA editing factor activities > RNA editing factor (MEF12)
Identifier: 16.6.2.2.4.10
Parent bin: RNA processing > organelle machinery > RNA modification > C-to-U RNA editing > PPR-type RNA editing factor activities
